Adenosylcobalamin biosynthesis in Roseobacter cerasinus

Class: Cofactor biosynthesis. Proteins placed by automatic annotation (unreviewed entries).

Sub-pathway: cob(II)yrinate a,c-diamide from precorrin-2 (aerobic route)
Step 9 of 10: hydrogenobyrinic acid a,c-diamide synthase (glutamine-hydrolyzing) (EC 6.3.5.9). Genes: cobB_2 (So717_23210, A0A640VQ64)
  hydrogenobyrinate + 2 L-glutamine + 2 ATP + 2 H2O = hydrogenobyrinate a,c-diamide + 2 L-glutamate + 2 ADP + 2 phosphate + 2 H(+) [RHEA:12544]

Sub-pathway: adenosylcobalamin from cob(II)yrinate a,c-diamide
Step 2 of 7: corrinoid adenosyltransferase (EC 2.5.1.17). Genes: So717_13910 (A0A640VME0)
  2 cob(II)yrinate a,c diamide + reduced [electron-transfer flavoprotein] + 2 ATP = 2 adenosylcob(III)yrinate a,c-diamide + 2 triphosphate + oxidized [electron-transfer flavoprotein] + 3 H(+) [RHEA:11528]
  2 cob(II)alamin + reduced [electron-transfer flavoprotein] + 2 ATP = 2 adenosylcob(III)alamin + 2 triphosphate + oxidized [electron-transfer flavoprotein] + 3 H(+) [RHEA:28671]
Step 2 of 7: corrinoid adenosyltransferase (EC 2.5.1.17). Genes: pduO (So717_27160, A0A640VRY1)
  2 cob(II)alamin + reduced [electron-transfer flavoprotein] + 2 ATP = 2 adenosylcob(III)alamin + 2 triphosphate + oxidized [electron-transfer flavoprotein] + 3 H(+) [RHEA:28671]
  2 cob(II)yrinate a,c diamide + reduced [electron-transfer flavoprotein] + 2 ATP = 2 adenosylcob(III)yrinate a,c-diamide + 2 triphosphate + oxidized [electron-transfer flavoprotein] + 3 H(+) [RHEA:11528]
Step 5 of 7: adenosylcobinamide-phosphate guanylyltransferase (EC 2.7.7.62); adenosylcobinamide kinase (EC 2.7.1.156). Genes: So717_23610 (A0A640VQB2)
  adenosylcob(III)inamide phosphate + GTP + H(+) = adenosylcob(III)inamide-GDP + diphosphate [RHEA:22712]
  adenosylcob(III)inamide + ATP = adenosylcob(III)inamide phosphate + ADP + H(+) [RHEA:15769]
  adenosylcob(III)inamide + GTP = adenosylcob(III)inamide phosphate + GDP + H(+) [RHEA:15765]
Step 7 of 7: adenosylcobinamide-GDP ribazoletransferase (EC 2.7.8.26). Genes: cobV (So717_37450, A0A640VWI0)
  alpha-ribazole + adenosylcob(III)inamide-GDP = adenosylcob(III)alamin + GMP + H(+) [RHEA:16049]
  alpha-ribazole 5'-phosphate + adenosylcob(III)inamide-GDP = adenosylcob(III)alamin 5'-phosphate + GMP + H(+) [RHEA:23560]

Not placed at a step:
Other members. Genes: cobJ (So717_23160, A0A640VQQ4), cobD (So717_21950, A0A640VRY4), cobM (So717_23200, A0A640VRY9), cobI (So717_23150, A0A640VSB0), cobK_1 (So717_23170, A0A640VSH7), cobK_2 (So717_34510, A0A640VTI3), cobH (So717_23140, A0A640VU01), cobL (So717_23180, A0A640VUK1), cobQ (So717_38440, A0A640VYB4)
